Listeria monocytogenes CFSAN010068

Carbohydrate-active enzymes of this genome, by CAZy family (locus or protein name [GenBank protein]).
Taxonomy ID: 1639
Lineage: cellular organisms; Bacteria; Bacillati; Bacillota; Bacilli; Caryophanales; Listeriaceae; Listeria
Glycoside Hydrolases (GH) in 51 proteins; GlycosylTransferases (GT) in 18 proteins; Carbohydrate Esterases (CE) in 3 proteins; Auxiliary Activitys (AA) in 1 proteins; Carbohydrate-Binding Modules (CBM) in 11 proteins

GH1
  CG42_04905 [AMD23963.1]
  CG42_02205 [AMD23443.1]
  CG42_00055 [AMD23045.1]
  CG42_01935 [AMD23391.1]
  CG42_14435 [AMD25757.1]
  CG42_01695 [AMD23345.1]
  CG42_03195 [AMD23632.1]
  CG42_01620 [AMD23332.1]
  CG42_14385 [AMD25748.1]
  CG42_01840 [AMD23373.1]
GH3
  CG42_09315 [AMD24797.1]
  CG42_14495 [AMD25769.1]
GH4
  CG42_03005 [AMD23594.1]
  CG42_02935 [AMD23580.1]
GH13
  CG42_01145 [AMD23256.1]
  CG42_01595 [AMD23327.1]
  CG42_01590 [AMD23326.1]
  CG42_06840 [AMD24338.1]
  CG42_14770 [AMD25822.1]
  CG42_04595 [AMD23906.1]
  CG42_14255 [AMD25722.1]
GH18
  CG42_10095 [AMD24948.1]
GH18+CBM5
  CG42_00790 [AMD23189.1]
GH23
  CG42_03935 [AMD23776.1]
GH31
  CG42_01135 [AMD23254.1]
  CG42_01140 [AMD23255.1]
GH31+CBM35
  CG42_12730 [AMD25433.1]
GH31+CBM35+CBM35+CBM61
  CG42_12720 [AMD25431.1]
GH38
  CG42_02505 [AMD23499.1]
  CG42_10725 [AMD25067.1]
  CG42_10735 [AMD25069.1]
  CG42_14250 [AMD25721.1]
  CG42_02385 [AMD23475.1]
GH65
  CG42_11310 [AMD25181.1]
  CG42_14735 [AMD25815.1]
GH73
  CG42_06320 [AMD24240.1]
  CG42_11750 [AMD25260.1]
  CG42_13500 [AMD25573.1]
  CG42_05680 [AMD24113.1]
  CG42_06325 [AMD24241.1]
GH73+CBM50+CBM50+CBM50+CBM50
  CG42_14010 (MurA) [AMD25674.1]
GH76
  CG42_04130 [AMD23814.1]
GH94
  CG42_09310 [AMD24796.1]
GH125
  CG42_10720 [AMD25066.1]
  CG42_04110 [AMD23810.1]
GH126
  CG42_10250 [AMD24977.1]
GH130
  CG42_04605 [AMD23908.1]
GH140
  CG42_05500 [AMD24078.1]
GH170
  CG42_09275 [AMD24789.1]
GHnc
  CG42_06680 [AMD24308.1]
GT2
  CG42_13265 [AMD25535.1]
  CG42_05750 [AMD24127.1]
  CG42_02970 [AMD23587.1]
  CG42_03790 [AMD23748.1]
  CG42_05755 [AMD24128.1]
  CG42_04980 [AMD23978.1]
  CG42_02790 [AMD23552.1]
  CG42_05700 [AMD24117.1]
GT4
  CG42_13290 [AMD25540.1]
  CG42_13285 [AMD25539.1]
GT26
  CG42_13120 [AMD25507.1]
GT28
  CG42_10870 [AMD25096.1]
GT51
  CG42_11880 [AMD25284.1]
GT108
  CG42_04600 [AMD23907.1]
GT119
  CG42_13990 [AMD25670.1]
  CG42_12630 (RodA) [AMD25413.1]
  CG42_12635 (RodA) [AMD25414.1]
  CG42_13985 [AMD25669.1]
CE4
  CG42_02450 [AMD23488.1]
CE9
  CG42_11245 [AMD25168.1]
  CG42_05095 [AMD23999.1]
AA10+CBM5+CBM5
  CG42_12850 [AMD25456.1]
CBM34+GH13
  CG42_11335 [AMD25186.1]
CBM50
  CG42_10390 [AMD25004.1]
  CG42_04690 [AMD23924.1]
CBM50+CBM50
  CG42_03235 [AMD23639.1]
  CG42_13125 [AMD25508.1]